L-phenylalanine biosynthesis in Streptomyces vinaceus

Class: Amino-acid biosynthesis. Proteins placed by automatic annotation (unreviewed entries).

Sub-pathway: phenylpyruvate from prephenate
Step 1 of 1: prephenate dehydratase (EC 4.2.1.51). Genes: pheA (CP980_17320, A0A5J6J733)
  prephenate + H(+) = 3-phenylpyruvate + CO2 + H2O [RHEA:21648]
